One subsystem of EMBL GEMs Aminobacterium colombiense DSM 12261, a genome-scale metabolic model of Aminobacterium colombiense DSM 12261: 101 reactions and 29 genes.
The model file names no subsystems; reactions are grouped by the subsystem or pathway that their identifiers have in BiGG, VMH, KEGG or MetaCyc, so a group may be only a fragment of its pathway.

1. 3-oxoacyl-[acyl-carrier-protein] reductase (n-C4:0), EC 1.1.1.100
   Acetoacetyl-ACP + H+ + Nicotinamide adenine dinucleotide phosphate - reduced ⇌ (3R)-3-Hydroxyacyl-[acyl-carrier protein] + Nicotinamide adenine dinucleotide phosphate  (cytosol)
   Genes: fabG

2. 3-hydroxyacyl-[acyl-carrier-protein] dehydratase (n-C4:0), EC 4.2.1.58
   (3R)-3-Hydroxyacyl-[acyl-carrier protein] → But-2-enoyl-[acyl-carrier protein] + H2O  (cytosol)
   Genes: fabZ

3. Enoyl-[acyl-carrier-protein] reductase (NADH) (n-C4:0), EC 2.3.1.-
   But-2-enoyl-[acyl-carrier protein] + H+ + Nicotinamide adenine dinucleotide - reduced → Butyryl-ACP (n-C4:0ACP) + Nicotinamide adenine dinucleotide  (cytosol)
   Genes: AMICO_RS05445

4. 3-oxoacyl-[acyl-carrier-protein] synthase (n-C6:0), EC 2.3.1.86
   Butyryl-ACP (n-C4:0ACP) + H+ + Malonyl-[acyl-carrier protein] → 3-Oxohexanoyl-[acyl-carrier protein] + Acyl carrier protein + CO2  (cytosol)
   Genes: fabF or AMICO_RS05450 or AMICO_RS08775

5. 3-oxoacyl-[acyl-carrier-protein] reductase (n-C6:0), EC 2.3.1.86
   3-Oxohexanoyl-[acyl-carrier protein] + H+ + Nicotinamide adenine dinucleotide phosphate - reduced ⇌ (R)-3-Hydroxyhexanoyl-[acyl-carrier protein] + Nicotinamide adenine dinucleotide phosphate  (cytosol)
   Genes: fabG

6. 3-hydroxyacyl-[acyl-carrier-protein] dehydratase (n-C6:0), EC 4.2.1.59
   (R)-3-Hydroxyhexanoyl-[acyl-carrier protein] → H2O + Trans-Hex-2-enoyl-[acyl-carrier protein]  (cytosol)
   Genes: fabZ

7. Enoyl-[acyl-carrier-protein] reductase (NADH) (n-C6:0), EC 2.3.1.-
   H+ + Nicotinamide adenine dinucleotide - reduced + Trans-Hex-2-enoyl-[acyl-carrier protein] → Hexanoyl-ACP (n-C6:0ACP) + Nicotinamide adenine dinucleotide  (cytosol)
   Genes: AMICO_RS05445

8. 3-oxoacyl-[acyl-carrier-protein] synthase (n-C8:0), EC 2.3.1.86
   H+ + Hexanoyl-ACP (n-C6:0ACP) + Malonyl-[acyl-carrier protein] → 3-Oxooctanoyl-[acyl-carrier protein] + Acyl carrier protein + CO2  (cytosol)
   Genes: fabF or AMICO_RS05450 or AMICO_RS08775

9. 3-oxoacyl-[acyl-carrier-protein] reductase (n-C8:0), EC 2.3.1.86
   3-Oxooctanoyl-[acyl-carrier protein] + H+ + Nicotinamide adenine dinucleotide phosphate - reduced ⇌ (R)-3-Hydroxyoctanoyl-[acyl-carrier protein] + Nicotinamide adenine dinucleotide phosphate  (cytosol)
   Genes: fabG

10. 3-hydroxyacyl-[acyl-carrier-protein] dehydratase (n-C8:0), EC 4.2.1.59
   (R)-3-Hydroxyoctanoyl-[acyl-carrier protein] → H2O + Trans-Oct-2-enoyl-[acyl-carrier protein]  (cytosol)
   Genes: fabZ

11. Enoyl-[acyl-carrier-protein] reductase (NADH) (n-C8:0), EC 2.3.1.-
   H+ + Nicotinamide adenine dinucleotide - reduced + Trans-Oct-2-enoyl-[acyl-carrier protein] → Nicotinamide adenine dinucleotide + Octanoyl-ACP (n-C8:0ACP)  (cytosol)
   Genes: AMICO_RS05445

12. 3-oxoacyl-[acyl-carrier-protein] synthase (n-C10:0), EC 2.3.1.86
   H+ + Malonyl-[acyl-carrier protein] + Octanoyl-ACP (n-C8:0ACP) → 3-Oxodecanoyl-[acyl-carrier protein] + Acyl carrier protein + CO2  (cytosol)
   Genes: fabF or AMICO_RS05450 or AMICO_RS08775

13. 3-oxoacyl-[acyl-carrier-protein] reductase (n-C10:0), EC 2.3.1.86
   3-Oxodecanoyl-[acyl-carrier protein] + H+ + Nicotinamide adenine dinucleotide phosphate - reduced ⇌ (R)-3-Hydroxydecanoyl-[acyl-carrier protein] + Nicotinamide adenine dinucleotide phosphate  (cytosol)
   Genes: fabG

14. 3-hydroxyacyl-[acyl-carrier-protein] dehydratase (n-C10:0), EC 4.2.1.59
   (R)-3-Hydroxydecanoyl-[acyl-carrier protein] → H2O + Trans-Dec-2-enoyl-[acyl-carrier protein]  (cytosol)
   Genes: fabZ

15. Enoyl-[acyl-carrier-protein] reductase (NADH) (n-C10:0), EC 2.3.1.-
   H+ + Nicotinamide adenine dinucleotide - reduced + Trans-Dec-2-enoyl-[acyl-carrier protein] → Decanoyl-ACP (n-C10:0ACP) + Nicotinamide adenine dinucleotide  (cytosol)
   Genes: AMICO_RS05445

16. 3-oxoacyl-[acyl-carrier-protein] synthase (n-C12:0), EC 2.3.1.86
   Decanoyl-ACP (n-C10:0ACP) + H+ + Malonyl-[acyl-carrier protein] → 3-Oxododecanoyl-[acyl-carrier protein] + Acyl carrier protein + CO2  (cytosol)
   Genes: fabF or AMICO_RS05450 or AMICO_RS08775

17. 3-oxoacyl-[acyl-carrier-protein] reductase (n-C12:0), EC 2.3.1.86
   3-Oxododecanoyl-[acyl-carrier protein] + H+ + Nicotinamide adenine dinucleotide phosphate - reduced ⇌ (R)-3-Hydroxydodecanoyl-[acyl-carrier protein] + Nicotinamide adenine dinucleotide phosphate  (cytosol)
   Genes: fabG

18. 3-hydroxyacyl-[acyl-carrier-protein] dehydratase (n-C12:0), EC 4.2.1.59
   (R)-3-Hydroxydodecanoyl-[acyl-carrier protein] → H2O + Trans-Dodec-2-enoyl-[acyl-carrier protein]  (cytosol)
   Genes: fabZ

19. Enoyl-[acyl-carrier-protein] reductase (NADH) (n-C12:0), EC 2.3.1.-
   H+ + Nicotinamide adenine dinucleotide - reduced + Trans-Dodec-2-enoyl-[acyl-carrier protein] → Dodecanoyl-ACP (n-C12:0ACP) + Nicotinamide adenine dinucleotide  (cytosol)
   Genes: AMICO_RS05445

20. 3-oxoacyl-[acyl-carrier-protein] synthase (n-C14:0), EC 2.3.1.86
   Dodecanoyl-ACP (n-C12:0ACP) + H+ + Malonyl-[acyl-carrier protein] → 3-Oxotetradecanoyl-[acyl-carrier protein] + Acyl carrier protein + CO2  (cytosol)
   Genes: fabF or AMICO_RS05450 or AMICO_RS08775

21. 3-oxoacyl-[acyl-carrier-protein] reductase (n-C14:0), EC 2.3.1.86
   3-Oxotetradecanoyl-[acyl-carrier protein] + H+ + Nicotinamide adenine dinucleotide phosphate - reduced ⇌ (R)-3-Hydroxytetradecanoyl-[acyl-carrier protein] + Nicotinamide adenine dinucleotide phosphate  (cytosol)
   Genes: fabG

22. 3-hydroxyacyl-[acyl-carrier-protein] dehydratase (n-C14:0), EC 4.2.1.59
   (R)-3-Hydroxytetradecanoyl-[acyl-carrier protein] → H2O + Trans-Tetradec-2-enoyl-[acyl-carrier protein]  (cytosol)
   Genes: fabZ

23. Enoyl-[acyl-carrier-protein] reductase (NADH) (n-C14:0), EC 2.3.1.-
   H+ + Nicotinamide adenine dinucleotide - reduced + Trans-Tetradec-2-enoyl-[acyl-carrier protein] → Myristoyl-ACP (n-C14:0ACP) + Nicotinamide adenine dinucleotide  (cytosol)
   Genes: AMICO_RS05445

24. 3-oxoacyl-[acyl-carrier-protein] synthase (n-C16:0), EC 2.3.1.86
   H+ + Malonyl-[acyl-carrier protein] + Myristoyl-ACP (n-C14:0ACP) → 3-Oxohexadecanoyl-[acyl-carrier protein] + Acyl carrier protein + CO2  (cytosol)
   Genes: fabF or AMICO_RS05450 or AMICO_RS08775

25. 3-oxoacyl-[acyl-carrier-protein] reductase (n-C16:0), EC 2.3.1.86
   3-Oxohexadecanoyl-[acyl-carrier protein] + H+ + Nicotinamide adenine dinucleotide phosphate - reduced ⇌ R-3-hydroxypalmitoyl-[acyl-carrier protein] + Nicotinamide adenine dinucleotide phosphate  (cytosol)
   Genes: fabG

26. 3-hydroxyacyl-[acyl-carrier-protein] dehydratase (n-C16:0), EC 4.2.1.59
   R-3-hydroxypalmitoyl-[acyl-carrier protein] → H2O + Trans-Hexadec-2-enoyl-[acyl-carrier protein]  (cytosol)
   Genes: fabZ

27. Enoyl-[acyl-carrier-protein] reductase (NADH) (n-C16:0), EC 1.3.1.9
   H+ + Nicotinamide adenine dinucleotide - reduced + Trans-Hexadec-2-enoyl-[acyl-carrier protein] → Nicotinamide adenine dinucleotide + Palmitoyl-ACP (n-C16:0ACP)  (cytosol)
   Genes: AMICO_RS05445

28. 3-oxoacyl-[acyl-carrier-protein] synthase (n-C18:0), EC 2.3.1.41
   H+ + Malonyl-[acyl-carrier protein] + Palmitoyl-ACP (n-C16:0ACP) → 3-Oxooctadecanoyl-[acyl-carrier protein] + Acyl carrier protein + CO2  (cytosol)
   Genes: fabF or AMICO_RS05450 or AMICO_RS08775

29. 3-oxoacyl-[acyl-carrier-protein] reductase (n-C18:0), EC 1.1.1.100
   3-Oxooctadecanoyl-[acyl-carrier protein] + H+ + Nicotinamide adenine dinucleotide phosphate - reduced ⇌ (R)-3-Hydroxyoctadecanoyl-[acyl-carrier protein] + Nicotinamide adenine dinucleotide phosphate  (cytosol)
   Genes: fabG

30. 3-hydroxyacyl-[acyl-carrier-protein] dehydratase (n-C18:0), EC 4.2.1.61
   (R)-3-Hydroxyoctadecanoyl-[acyl-carrier protein] → H2O + Trans-octadec-2-enoyl-[acyl-carrier protein]  (cytosol)
   Genes: fabZ

31. Enoyl-[acyl-carrier-protein] reductase (NADH) (n-C18:0), EC 1.3.1.9
   H+ + Nicotinamide adenine dinucleotide - reduced + Trans-octadec-2-enoyl-[acyl-carrier protein] → Nicotinamide adenine dinucleotide + Octadecanoyl-ACP (n-C18:0ACP)  (cytosol)
   Genes: AMICO_RS05445

32. Acyl-[acyl-carrier-protein] synthetase (n-C14:0), EC 6.2.1.20
   Acyl carrier protein + ATP + Tetradecanoate (n-C14:0) → AMP + Myristoyl-ACP (n-C14:0ACP) + Diphosphate  (cytosol)

33. Acyl-[acyl-carrier-protein] synthetase  (n-C14:1), EC 6.2.1.20
   Acyl carrier protein + ATP + Tetradecenoate (n-C14:1) → AMP + Diphosphate + Cis-tetradec-7-enoyl-[acyl-carrier protein] (n-C14:1)  (cytosol)

34. 3-oxoacyl-[acyl-carrier-protein] synthase (n-C16:1), EC 2.3.1.41
   H+ + Malonyl-[acyl-carrier protein] + Cis-tetradec-7-enoyl-[acyl-carrier protein] (n-C14:1) → 3-oxo-cis-palm-9-eoyl-[acyl-carrier protein] + Acyl carrier protein + CO2  (cytosol)
   Genes: fabF or AMICO_RS05450 or AMICO_RS08775

35. 3-oxoacyl-[acyl-carrier-protein] reductase (n-C16:1), EC 1.1.1.100
   3-oxo-cis-palm-9-eoyl-[acyl-carrier protein] + H+ + Nicotinamide adenine dinucleotide phosphate - reduced → (R)-3-hydroxy-cis-palm-9-eoyl-[acyl-carrier protein] + Nicotinamide adenine dinucleotide phosphate  (cytosol)
   Genes: fabG

36. 3-hydroxyacyl-[acyl-carrier-protein] dehydratase (n-C16:1), EC 4.2.1.61
   (R)-3-hydroxy-cis-palm-9-eoyl-[acyl-carrier protein] → H2O + Trans-3-cis-9-palmitoleoyl-[acyl-carrier protein]  (cytosol)
   Genes: fabZ

37. Enoyl-[acyl-carrier-protein] reductase (NADH) (n-C16:1), EC 1.3.1.9
   H+ + Nicotinamide adenine dinucleotide - reduced + Trans-3-cis-9-palmitoleoyl-[acyl-carrier protein] → Cis-hexadec-9-enoyl-[acyl-carrier protein] (n-C16:1) + Nicotinamide adenine dinucleotide  (cytosol)
   Genes: AMICO_RS05445

38. 3-oxoacyl-[acyl-carrier-protein] synthase (n-C18:1), EC 2.3.1.179
   H+ + Cis-hexadec-9-enoyl-[acyl-carrier protein] (n-C16:1) + Malonyl-[acyl-carrier protein] → 3-oxo-cis-vacc-11-enoyl-[acyl-carrier protein] + Acyl carrier protein + CO2  (cytosol)
   Genes: fabF or AMICO_RS05450 or AMICO_RS08775

39. 3-oxoacyl-[acyl-carrier-protein] reductase (n-C18:1), EC 1.1.1.100
   3-oxo-cis-vacc-11-enoyl-[acyl-carrier protein] + H+ + Nicotinamide adenine dinucleotide phosphate - reduced → (R)-3-hydroxy-cis-vacc-11-enoyl-[acyl-carrier protein] + Nicotinamide adenine dinucleotide phosphate  (cytosol)
   Genes: fabG

40. 3-hydroxyacyl-[acyl-carrier-protein] dehydratase (n-C18:1), EC 4.2.1.61
   (R)-3-hydroxy-cis-vacc-11-enoyl-[acyl-carrier protein] → H2O + Trans-3-cis-11-vacceoyl-[acyl-carrier protein]  (cytosol)
   Genes: fabZ

41. Enoyl-[acyl-carrier-protein] reductase (NADH) (n-C18:1), EC 1.3.1.9
   H+ + Nicotinamide adenine dinucleotide - reduced + Trans-3-cis-11-vacceoyl-[acyl-carrier protein] → Nicotinamide adenine dinucleotide + Cis-octadec-11-enoyl-[acyl-carrier protein] (n-C18:1)  (cytosol)
   Genes: AMICO_RS05445

42. Acyl-[acyl-carrier-protein] synthetase  (n-C16:0), EC 6.2.1.20
   Acyl carrier protein + ATP + Hexadecanoate (n-C16:0) → AMP + Palmitoyl-ACP (n-C16:0ACP) + Diphosphate  (cytosol)

43. Acyl-[acyl-carrier-protein] synthetase  (n-C16:1)
   Acyl carrier protein + ATP + Hexadecenoate (n-C16:1) → AMP + Cis-hexadec-9-enoyl-[acyl-carrier protein] (n-C16:1) + Diphosphate  (cytosol)

44. Acyl-[acyl-carrier-protein] synthetase  (n-C18:1)
   Acyl carrier protein + ATP + Octadecenoate (n-C18:1) → AMP + Cis-octadec-11-enoyl-[acyl-carrier protein] (n-C18:1) + Diphosphate  (cytosol)

45. Acyl-[acyl-carrier-protein] synthetase  (n-C18:0), EC 6.2.1.20
   Acyl carrier protein + ATP + Octadecanoate (n-C18:0) → AMP + Octadecanoyl-ACP (n-C18:0ACP) + Diphosphate  (cytosol)

46. Acyl-[acyl-carrier-protein] synthetase  (n-C10:0), EC 6.2.1.20
   Acyl carrier protein + ATP + Decanoate (n-C10:0) → AMP + Decanoyl-ACP (n-C10:0ACP) + Diphosphate  (cytosol)

47. Acyl-[acyl-carrier-protein] synthetase  (n-C8:0), EC 6.2.1.
   Acyl carrier protein + ATP + Octanoate (n-C8:0) → AMP + Octanoyl-ACP (n-C8:0ACP) + Diphosphate  (cytosol)

48. Trans-2-decenoyl-ACP isomerase
   Trans-Dec-2-enoyl-[acyl-carrier protein] ⇌ Cis-dec-3-enoyl-[acyl-carrier protein] (n-C10:1)  (cytosol)
   Genes: fabZ

49. 3-oxoacyl-[acyl-carrier-protein] synthase (n-C12:1), EC 2.3.1.41
   Cis-dec-3-enoyl-[acyl-carrier protein] (n-C10:1) + H+ + Malonyl-[acyl-carrier protein] → 3-oxo-cis-dodec-5-enoyl-[acyl-carrier protein] + Acyl carrier protein + CO2  (cytosol)
   Genes: fabF or AMICO_RS05450 or AMICO_RS08775

50. 3-oxoacyl-[acyl-carrier-protein] reductase (n-C12:1), EC 1.1.1.100
   3-oxo-cis-dodec-5-enoyl-[acyl-carrier protein] + H+ + Nicotinamide adenine dinucleotide phosphate - reduced → (R)-3-hydroxy-cis-dodec-5-enoyl-[acyl-carrier protein] + Nicotinamide adenine dinucleotide phosphate  (cytosol)
   Genes: fabG

51. 3-hydroxyacyl-[acyl-carrier-protein] dehydratase (n-C12:1), EC 4.2.1.61
   (R)-3-hydroxy-cis-dodec-5-enoyl-[acyl-carrier protein] → H2O + Trans-3-cis-5-dodecenoyl-[acyl-carrier protein]  (cytosol)
   Genes: fabZ

52. Enoyl-[acyl-carrier-protein] reductase (NADH) (n-C12:1), EC 1.3.1.9
   H+ + Nicotinamide adenine dinucleotide - reduced + Trans-3-cis-5-dodecenoyl-[acyl-carrier protein] → Cis-dodec-5-enoyl-[acyl-carrier protein] (n-C12:1) + Nicotinamide adenine dinucleotide  (cytosol)
   Genes: AMICO_RS05445

53. 3-oxoacyl-[acyl-carrier-protein] synthase (n-C14:1), EC 2.3.1.41
   Cis-dodec-5-enoyl-[acyl-carrier protein] (n-C12:1) + H+ + Malonyl-[acyl-carrier protein] → 3-oxo-cis-myristol-7-eoyl-[acyl-carrier protein] + Acyl carrier protein + CO2  (cytosol)
   Genes: fabF or AMICO_RS05450 or AMICO_RS08775

54. 3-oxoacyl-[acyl-carrier-protein] reductase (n-C14:1), EC 1.1.1.100
   3-oxo-cis-myristol-7-eoyl-[acyl-carrier protein] + H+ + Nicotinamide adenine dinucleotide phosphate - reduced → (R)-3-hydroxy-cis-myristol-7-eoyl-[acyl-carrier protein] + Nicotinamide adenine dinucleotide phosphate  (cytosol)
   Genes: fabG

55. 3-hydroxyacyl-[acyl-carrier-protein] dehydratase (n-C14:1), EC 4.2.1.61
   (R)-3-hydroxy-cis-myristol-7-eoyl-[acyl-carrier protein] → H2O + Trans-3-cis-7-myristoleoyl-[acyl-carrier protein]  (cytosol)
   Genes: fabZ

56. Enoyl-[acyl-carrier-protein] reductase (NADH) (n-C14:1), EC 1.3.1.9
   H+ + Nicotinamide adenine dinucleotide - reduced + Trans-3-cis-7-myristoleoyl-[acyl-carrier protein] → Nicotinamide adenine dinucleotide + Cis-tetradec-7-enoyl-[acyl-carrier protein] (n-C14:1)  (cytosol)
   Genes: AMICO_RS05445

57. D-alanine-D-alanine ligase (reversible), EC 6.3.2.4
   2 D-Alanine + ATP ⇌ ADP + D-Alanyl-D-alanine + H+ + Phosphate  (cytosol)
   Genes: AMICO_RS00910 or WP_013048849.1

58. UDP-N-acetylmuramoyl-L-alanyl-D-glutamyl-meso-2,6-diaminopimeloyl-D-alanyl-D-alanine synthetase, EC 6.3.2.10
   D-Alanyl-D-alanine + ATP + UDP-N-acetylmuramoyl-L-alanyl-D-gamma-glutamyl-meso-2,6-diaminopimelate → ADP + H+ + Phosphate + UDP-N-acetylmuramoyl-L-alanyl-D-glutamyl-meso-2,6-diaminopimeloyl-D-alanyl-D-alanine  (cytosol)
   Genes: AMICO_RS04155

59. Phospho-N-acetylmuramoyl-pentapeptide-transferase (meso-2,6-diaminopimelate), EC 2.7.8.13
   Undecaprenyl phosphate + UDP-N-acetylmuramoyl-L-alanyl-D-glutamyl-meso-2,6-diaminopimeloyl-D-alanyl-D-alanine → Undecaprenyl-diphospho-N-acetylmuramoyl-L-alanyl-D-glutamyl-meso-2,6-diaminopimeloyl-D-alanyl-D-alanine + UMP  (cytosol)
   Genes: WP_083775827.1

60. UDP-N-acetylglucosamine-N-acetylmuramyl-(pentapeptide)pyrophosphoryl-undecaprenol N-acetylglucosamine transferase, EC 2.4.1.227
   UDP-N-acetyl-D-glucosamine + Undecaprenyl-diphospho-N-acetylmuramoyl-L-alanyl-D-glutamyl-meso-2,6-diaminopimeloyl-D-alanyl-D-alanine → H+ + Undecaprenyl-diphospho-N-acetylmuramoyl-(N-acetylglucosamine)-L-ala-D-glu-meso-2,6-diaminopimeloyl-D-ala-D-ala + UDP  (cytosol)
   Genes: AMICO_RS04175 or WP_083775728.1

61. Fatty-acid-CoA thioesterase (decanoate), EC 3.1.2.2
   Decanoyl-CoA (n-C10:0CoA) + H2O → Coenzyme A + Decanoate (n-C10:0) + H+  (cytosol)

62. Fatty-acid-CoA thioesterase (tetradecanoate), EC 3.1.2.2
   H2O + Tetradecanoyl-CoA (n-C14:0CoA) → Coenzyme A + H+ + Tetradecanoate (n-C14:0)  (cytosol)

63. Fatty-acid-CoA thioesterase (octadecanoate), EC 3.1.2.2
   H2O + Stearoyl-CoA (n-C18:0CoA) → Coenzyme A + H+ + Octadecanoate (n-C18:0)  (cytosol)

64. Fatty-acid-CoA thioesterase (octadecenoate)
   H2O + Octadecenoyl-CoA (n-C18:1CoA) → Coenzyme A + H+ + Octadecenoate (n-C18:1)  (cytosol)

65. Fatty-acid-CoA thioesterase (hexanoate)
   H2O + Hexanoyl-CoA (n-C6:0CoA) → Coenzyme A + H+ + Hexanoate (n-C6:0)  (cytosol)

66. Fatty-acid-CoA thioesterase (octanoate)
   H2O + Octanoyl-CoA (n-C8:0CoA) → Coenzyme A + H+ + Octanoate (n-C8:0)  (cytosol)

67. Fatty-acid-CoA ligase (dodecanoate transport via vectoral Co-A coupling)
   ATP [cytosol] + Coenzyme A [cytosol] + Dodecanoate (n-C12:0) [periplasm] + H+ [periplasm] → AMP [cytosol] + Dodecanoyl-CoA (n-C12:0CoA) [cytosol] + H+ [cytosol] + Diphosphate [cytosol]

68. Fatty-acid-CoA ligase (tetradecenoate transport via vectoral Co-A coupling)
   ATP [cytosol] + Coenzyme A [cytosol] + H+ [periplasm] + Tetradecenoate (n-C14:1) [periplasm] → AMP [cytosol] + H+ [cytosol] + Diphosphate [cytosol] + Tetradecenoyl-CoA (n-C14:1CoA) [cytosol]

69. Fatty-acid-CoA thioesterase (tetradecenoate)
   H2O + Tetradecenoyl-CoA (n-C14:1CoA) → Coenzyme A + H+ + Tetradecenoate (n-C14:1)  (cytosol)

70. Fatty-acid-CoA ligase (hexadecenoate transport via vectoral Co-A coupling)
   ATP [cytosol] + Coenzyme A [cytosol] + H+ [periplasm] + Hexadecenoate (n-C16:1) [periplasm] → AMP [cytosol] + H+ [cytosol] + Hexadecenoyl-CoA (n-C16:1CoA) [cytosol] + Diphosphate [cytosol]

71. Fatty-acid-CoA thioesterase (hexadecenoate)
   H2O + Hexadecenoyl-CoA (n-C16:1CoA) → Coenzyme A + H+ + Hexadecenoate (n-C16:1)  (cytosol)

72. Glucosamine-1-phosphate N-acetyltransferase, EC 2.3.1.157
   Acetyl-CoA + D-Glucosamine 1-phosphate → N-Acetyl-D-glucosamine 1-phosphate + Coenzyme A + H+  (cytosol)
   Genes: WP_013048144.1

73. UDP-N-acetylglucosamine diphosphorylase, EC 2.7.7.23
   N-Acetyl-D-glucosamine 1-phosphate + H+ + UTP → Diphosphate + UDP-N-acetyl-D-glucosamine  (cytosol)
   Genes: WP_013048144.1

74. UDP-N-acetylglucosamine 1-carboxyvinyltransferase, EC 2.5.1.7
   Phosphoenolpyruvate + UDP-N-acetyl-D-glucosamine → Phosphate + UDP-N-acetyl-3-O-(1-carboxyvinyl)-D-glucosamine  (cytosol)
   Genes: murA

75. UDP-N-acetylenolpyruvoylglucosamine reductase, EC 1.3.1.98
   H+ + Nicotinamide adenine dinucleotide phosphate - reduced + UDP-N-acetyl-3-O-(1-carboxyvinyl)-D-glucosamine → Nicotinamide adenine dinucleotide phosphate + UDP-N-acetylmuramate  (cytosol)
   Genes: murB

76. UDP-N-acetylmuramoyl-L-alanine synthetase, EC 6.3.2.8
   L-Alanine + ATP + UDP-N-acetylmuramate → ADP + H+ + Phosphate + UDP-N-acetylmuramoyl-L-alanine  (cytosol)
   Genes: murC

77. UDP-N-acetylmuramoyl-L-alanyl-D-glutamate synthetase, EC 6.3.2.9
   ATP + D-Glutamate + UDP-N-acetylmuramoyl-L-alanine → ADP + H+ + Phosphate + UDP-N-acetylmuramoyl-L-alanyl-D-glutamate  (cytosol)
   Genes: murD

78. UDP-N-acetylmuramoyl-L-alanyl-D-glutamyl-meso-2,6-diaminopimelate synthetase, EC 6.3.2.13
   Meso-2,6-Diaminoheptanedioate + ATP + UDP-N-acetylmuramoyl-L-alanyl-D-glutamate → ADP + H+ + Phosphate + UDP-N-acetylmuramoyl-L-alanyl-D-gamma-glutamyl-meso-2,6-diaminopimelate  (cytosol)
   Genes: AMICO_RS04150

79. Alpha-D-glucose cytidylyltransferase, EC 2.7.7.33
   CTP + D-Glucose 1-phosphate + H+ ⇌ Diphosphate + CDP-glucose  (cytosol)

80. CDP glucose 4 6 dehydratase, EC 4.2.1.45
   CDP-glucose → H2O + CDP-4-dehydro-6-deoxy-D-glucose  (cytosol)

81. CDP 4 dehydro 6 deoxyglucose reductase
   H+ + Nicotinamide adenine dinucleotide - reduced + CDP-4-dehydro-6-deoxy-D-glucose → H2O + Nicotinamide adenine dinucleotide + CDP-4-dehydro-3-6-dideoxy-D-glucose  (cytosol)

82. CDP abequose synthase
   H+ + Nicotinamide adenine dinucleotide - reduced + CDP-4-dehydro-3-6-dideoxy-D-glucose → Nicotinamide adenine dinucleotide + CDP-abequose  (cytosol)

83. Abequosyl transferase
   CDP-abequose + Undecaprenyl diphosphate galactose-rhamnose-mannose → CDP + H+ + Undecaprenyl diphosphate galactose-rhamnose-mannose-abequose  (cytosol)

84. O-antigen Acetyl-Transferase
   Acetyl-CoA + Undecaprenyl diphosphate galactose-rhamnose-mannose-abequose → Coenzyme A + Undecaprenyl diphosphate galactose-rhamnose-mannose-abequose-acetyl  (cytosol)

85. Glucose-1-phosphate thymidylyltransferase, EC 2.7.7.24
   DTTP + D-Glucose 1-phosphate + H+ → DTDPglucose + Diphosphate  (cytosol)
   Genes: rfbA

86. DTDPglucose 4,6-dehydratase, EC 4.2.1.46
   DTDPglucose → DTDP-4-dehydro-6-deoxy-D-glucose + H2O  (cytosol)
   Genes: AMICO_RS08735 or rfbB

87. DTDP-4-dehydrorhamnose 3,5-epimerase, EC 5.1.3.13
   DTDP-4-dehydro-6-deoxy-D-glucose → DTDP-4-dehydro-6-deoxy-L-mannose  (cytosol)

88. DTDP-4-dehydrorhamnose reductase, EC 1.1.1.133
   DTDP-4-dehydro-6-deoxy-L-mannose + H+ + Nicotinamide adenine dinucleotide phosphate - reduced → DTDP-L-rhamnose + Nicotinamide adenine dinucleotide phosphate  (cytosol)
   Genes: rfbD

89. Rhamnosyl transferase
   DTDP-L-rhamnose + Undecaprenyl diphosphate galactose → DTDP + H+ + Undecaprenyl diphosphate galactose-rhamnose  (cytosol)

90. Mannosyl transferase
   GDP-D-mannose + Undecaprenyl diphosphate galactose-rhamnose → GDP + H+ + Undecaprenyl diphosphate galactose-rhamnose-mannose  (cytosol)

91. UTP-glucose-1-phosphate uridylyltransferase (irreversible), EC 2.7.7.9
   D-Glucose 1-phosphate + H+ + UTP → Diphosphate + UDPglucose  (cytosol)
   Genes: galU

92. UDPglucose 6-dehydrogenase, EC 1.1.1.22
   H2O + 2 Nicotinamide adenine dinucleotide + UDPglucose → 3 H+ + 2 Nicotinamide adenine dinucleotide - reduced + UDP-D-glucuronate  (cytosol)
   Genes: AMICO_RS08790

93. Glutamine-fructose-6-phosphate transaminase, EC 2.6.1.16
   D-Fructose 6-phosphate + L-Glutamine → D-Glucosamine 6-phosphate + L-Glutamate  (cytosol)
   Genes: glmS

94. Phosphoglucosamine mutase, EC 5.4.2.10
   D-Glucosamine 1-phosphate ⇌ D-Glucosamine 6-phosphate  (cytosol)
   Genes: WP_041459532.1

95. Myo-inositol 1-phosphatase, EC 3.1.3.25
   H2O + 1D-myo-Inositol 1-phosphate → Myo-Inositol + Phosphate  (cytosol)
   Genes: AMICO_RS00180

96. Undecaprenyl-diphosphatase
   H2O + Undecaprenyl diphosphate → H+ + Phosphate + Undecaprenyl phosphate  (cytosol)
   Genes: AMICO_RS07475

97. Undecaprenol-phosphate galactosephosphotransferase
   2 H+ + Undecaprenyl phosphate + UDPgalactose → UMP + Undecaprenyl diphosphate galactose  (cytosol)

98. Undecaprenyl phosphate 4-amino-4-deoxy L-arabinose synthase
   Undecaprenyl phosphate + Uridine 5''-diphospho-{beta}-4-deoxy-4-amino-L-arabinose → Undecaprenyl phosphate-4-amino-4-deoxy-L-arabinose + UDP  (cytosol)

99. Undecaprenyl-diphosphatase (periplasm)
   H2O + Undecaprenyl diphosphate → H+ + Phosphate + Undecaprenyl phosphate  (extracellular space)
   Genes: AMICO_RS07475

100. GDP-mannose phyrophosphatase, EC 3.6.1.21
   GDP-D-mannose + H2O → GMP + 2 H+ + D-Mannose 1-phosphate  (cytosol)

101. Mannose-1-phosphate guanylyltransferase (GDP), EC 2.7.7.22
   GDP + H+ + D-Mannose 1-phosphate → GDP-D-mannose + Phosphate  (cytosol)
   Genes: AMICO_RS06940

Subsystem: Cell Envelope Biosynthesis